Organism: Zobellella denitrificans F13-1, genome GCF_002407485.1 (Gammaproteobacteria); 6 of 6 orthologous groups of one pathway present.

- RnfA, Na+-translocating ferredoxin:NAD+ oxidoreductase RNF, RnfA subunit (COG4657; EC 7.2.1.2): AN401_RS09895 (WP_094039902.1, 193 aa)
  2 reduced [2Fe-2S]-[ferredoxin] + Na(+)(in) + NAD(+) + H(+) = 2 oxidized [2Fe-2S]-[ferredoxin] + Na(+)(out) + NADH
- RnfB, Na+-translocating ferredoxin:NAD+ oxidoreductase RNF, RnfB subunit (COG2878; EC 7.2.1.2): AN401_RS09900 (WP_096779231.1, 184 aa)
  2 reduced [2Fe-2S]-[ferredoxin] + Na(+)(in) + NAD(+) + H(+) = 2 oxidized [2Fe-2S]-[ferredoxin] + Na(+)(out) + NADH
- RnfC, Na+-translocating ferredoxin:NAD+ oxidoreductase  RNF, RnfC subunit (COG4656; EC 7.2.1.2): AN401_RS09905 (WP_096779232.1, 732 aa)
  2 reduced [2Fe-2S]-[ferredoxin] + Na(+)(in) + NAD(+) + H(+) = 2 oxidized [2Fe-2S]-[ferredoxin] + Na(+)(out) + NADH
- RnfD, Na+-translocating ferredoxin:NAD+ oxidoreductase  RNF, RnfD subunit (COG4658; EC 7.2.1.2): AN401_RS09910 (WP_094038152.1, 349 aa)
  2 reduced [2Fe-2S]-[ferredoxin] + Na(+)(in) + NAD(+) + H(+) = 2 oxidized [2Fe-2S]-[ferredoxin] + Na(+)(out) + NADH
- RnfE, Na+-translocating ferredoxin:NAD+ oxidoreductase  RNF, RnfE subunit (COG4660; EC 7.2.1.2): AN401_RS09920 (WP_094038150.1, 231 aa)
  2 reduced [2Fe-2S]-[ferredoxin] + Na(+)(in) + NAD(+) + H(+) = 2 oxidized [2Fe-2S]-[ferredoxin] + Na(+)(out) + NADH
- RnfG, Na+-translocating ferredoxin:NAD+ oxidoreductase RNF, RnfG subunit (COG4659; EC 7.2.1.2): AN401_RS09915 (WP_096779233.1, 210 aa)
  2 reduced [2Fe-2S]-[ferredoxin] + Na(+)(in) + NAD(+) + H(+) = 2 oxidized [2Fe-2S]-[ferredoxin] + Na(+)(out) + NADH

Pathway or system: Na+-translocating Fd:NADH oxidoreductase.
